Solute transport > channels > MIP family > small basic intrinsic protein (SIP)
Solanum lycopersicum, MapMan bin assignment (PLAZA 5.0)

Identifier: 24.3.1.4
Parent bin: Solute transport > channels > MIP family

Genes assigned to this bin (3):
- SIP1-3 (aquaporin SIP1-3)
- LOC101243965 (aquaporin SIP1-2-like)
- SIP2
